A KEGG organism pathway
Organism: Phasianus colchicus (Ring-necked pheasant) (Eukaryotes > Animals > Birds > Galliformes)
Derived from the reference map by orthology, which does not show that the pathway is active here.

Reactions
* Malonyl-[acp] methyl ester => 3-Ketoglutaryl-[acp] methyl ester. Malonyl-[acp] methyl ester + Malonyl-[acyl-carrier protein] <=> 3-Ketoglutaryl-[acp] methyl ester + CO2 + Acyl-carrier protein (R10115, EC 2.3.1.179). Catalysed by 3-oxoacyl-[acyl-carrier-protein] synthase II: OXSM (116227112).
* Glutaryl-[acp] methyl ester => 3-Ketopimeloyl-[acp] methyl ester. Glutaryl-[acp] methyl ester + Malonyl-[acyl-carrier protein] <=> 3-Ketopimeloyl-[acp] methyl ester + CO2 + Acyl-carrier protein (R10119, EC 2.3.1.179). Catalysed by 3-oxoacyl-[acyl-carrier-protein] synthase II: OXSM.
* Biotin => Biotinyl-5'-AMP. ATP + Biotin <=> Diphosphate + Biotinyl-5'-AMP (R01074, EC 6.3.4.10, 6.3.4.11, 6.3.4.15, 6.3.4.9). Catalysed by biotin---protein ligase: HLCS (116242079).
* Biotinyl-5'-AMP => Holo-[carboxylase]. Biotinyl-5'-AMP + Apo-[carboxylase] <=> AMP + Holo-[carboxylase] (R05145, EC 6.3.4.10, 6.3.4.11, 6.3.4.15, 6.3.4.9). Catalysed by biotin---protein ligase: HLCS.
* Biocytin => L-Lysine + Biotin. Biocytin + H2O <=> Biotin + L-Lysine (R01077, EC 3.5.1.12). Catalysed by biotinidase: BTD (116227086).

Name of this pathway: Biotin metabolism - Phasianus colchicus (Ring-necked pheasant)
KEGG pathway pcoc00780
Class: Metabolism > Metabolism of cofactors and vitamins
